L-histidine biosynthesis in Jimgerdemannia flammicorona

Class: Amino-acid biosynthesis. Proteins placed by automatic annotation (unreviewed entries).

Sub-pathway: L-histidine from 5-phospho-alpha-D-ribose 1-diphosphate
Step 1 of 9: ATP phosphoribosyltransferase (EC 2.4.2.17). Genes: BC936DRAFT_141487 (A0A433A260), BC938DRAFT_470752 (A0A433Q9K5)
  1-(5-phospho-beta-D-ribosyl)-ATP + diphosphate = 5-phospho-alpha-D-ribose 1-diphosphate + ATP [RHEA:18473]
Step 3 of 9: phosphoribosyl-AMP cyclohydrolase (EC 3.5.4.19); phosphoribosyl-ATP diphosphatase (EC 3.6.1.31). Genes: BC938DRAFT_480016 (A0A433QJK0)
  1-(5-phospho-beta-D-ribosyl)-5'-AMP + H2O = 1-(5-phospho-beta-D-ribosyl)-5-[(5-phospho-beta-D-ribosylamino)methylideneamino]imidazole-4-carboxamide [RHEA:20049]
  1-(5-phospho-beta-D-ribosyl)-ATP + H2O = 1-(5-phospho-beta-D-ribosyl)-5'-AMP + diphosphate + H(+) [RHEA:22828]
Step 3 of 9: phosphoribosyl-AMP cyclohydrolase (EC 3.5.4.19); phosphoribosyl-ATP diphosphatase (EC 3.6.1.31); histidinol dehydrogenase (EC 1.1.1.23). Genes: BC936DRAFT_145747 (A0A433D9C1), BC938DRAFT_480016 (A0A433QJL8)
  1-(5-phospho-beta-D-ribosyl)-5'-AMP + H2O = 1-(5-phospho-beta-D-ribosyl)-5-[(5-phospho-beta-D-ribosylamino)methylideneamino]imidazole-4-carboxamide [RHEA:20049]
  1-(5-phospho-beta-D-ribosyl)-ATP + H2O = 1-(5-phospho-beta-D-ribosyl)-5'-AMP + diphosphate + H(+) [RHEA:22828]
  L-histidinol + 2 NAD(+) + H2O = L-histidine + 2 NADH + 3 H(+) [RHEA:20641]
Step 5 of 9: imidazole glycerol-phosphate synthase (EC 4.3.2.10); glutaminase (EC 3.5.1.2). Genes: BC936DRAFT_147845 (A0A433D4F5)
  5-[(5-phospho-1-deoxy-D-ribulos-1-ylimino)methylamino]-1-(5-phospho-beta-D-ribosyl)imidazole-4-carboxamide + L-glutamine = D-erythro-1-(imidazol-4-yl)glycerol 3-phosphate + 5-amino-1-(5-phospho-beta-D-ribosyl)imidazole-4-carboxamide + L-glutamate + H(+) [RHEA:24793]
  L-glutamine + H2O = L-glutamate + NH4(+) [RHEA:15889]
Step 6 of 9: imidazoleglycerol-phosphate dehydratase (EC 4.2.1.19). Genes: BC938DRAFT_470648 (A0A433Q9X7)
  D-erythro-1-(imidazol-4-yl)glycerol 3-phosphate = 3-(imidazol-4-yl)-2-oxopropyl phosphate + H2O [RHEA:11040]
Step 8 of 9: histidinol-phosphatase (EC 3.1.3.15). Genes: BC936DRAFT_143543 (A0A433DDT8), BC938DRAFT_475221 (A0A433PYJ9)
  L-histidinol phosphate + H2O = L-histidinol + phosphate [RHEA:14465]

Not placed at a step:
Other members. Genes: BC938DRAFT_482538 (A0A433QDW0)
